A KEGG organism pathway
Organism: Agromyces mangrovi Wang et al. 2018 (Prokaryotes > Bacteria > Actinomycetota > Agromyces)
The steps and any description are KEGG's general ones. This genome's genes are matched to them by orthology.

## Reaction sequence 1
1) 5-Phospho-alpha-D-ribose 1-diphosphate <=> 1-(5-Phospho-D-ribosyl)-ATP. 1-(5-Phospho-D-ribosyl)-ATP + Diphosphate <=> ATP + 5-Phospho-alpha-D-ribose 1-diphosphate (R01071, EC 2.4.2.17). Catalysed by ATP phosphoribosyltransferase: hisG (GCM10025877_34390).
2) 1-(5-Phospho-D-ribosyl)-ATP => Phosphoribosyl-AMP. 1-(5-Phospho-D-ribosyl)-ATP + H2O <=> Phosphoribosyl-AMP + Diphosphate (R04035, EC 3.6.1.31). Catalysed by phosphoribosyl-ATP pyrophosphohydrolase: hisE (GCM10025877_34400).
3) Phosphoribosyl-AMP => 5-(5-Phospho-D-ribosylaminoformimino)-1-(5-phosphoribosyl)-imidazole-4-carboxamide. Phosphoribosyl-AMP + H2O <=> 5-(5-Phospho-D-ribosylaminoformimino)-1-(5-phosphoribosyl)-imidazole-4-carboxamide (R04037, EC 3.5.4.19). Catalysed by phosphoribosyl-AMP cyclohydrolase: hisI (GCM10025877_34370).
4) 5-(5-Phospho-D-ribosylaminoformimino)-1-(5-phosphoribosyl)-imidazole-4-carboxamide <=> N-(5'-Phospho-D-1'-ribulosylformimino)-5-amino-1-(5''-phospho-D-ribosyl)-4-imidazolecarboxamide (R04640, EC 5.3.1.16). Catalysed by phosphoribosyl isomerase A: hisA (GCM10025877_30350).
5) N-(5'-Phospho-D-1'-ribulosylformimino)-5-amino-1-(5''-phospho-D-ribosyl)-4-imidazolecarboxamide => D-erythro-1-(Imidazol-4-yl)glycerol 3-phosphate. N-(5'-Phospho-D-1'-ribulosylformimino)-5-amino-1-(5''-phospho-D-ribosyl)-4-imidazolecarboxamide + L-Glutamine <=> D-erythro-1-(Imidazol-4-yl)glycerol 3-phosphate + 1-(5'-Phosphoribosyl)-5-amino-4-imidazolecarboxamide + L-Glutamate (R04558, EC 4.3.2.10). Catalysed by imidazole glycerol-phosphate synthase subunit HisF: hisF (GCM10025877_34380); imidazole glycerol-phosphate synthase subunit HisH: hisH (GCM10025877_30340).
6) D-erythro-1-(Imidazol-4-yl)glycerol 3-phosphate => 3-(Imidazol-4-yl)-2-oxopropyl phosphate. D-erythro-1-(Imidazol-4-yl)glycerol 3-phosphate <=> 3-(Imidazol-4-yl)-2-oxopropyl phosphate + H2O (R03457, EC 4.2.1.19). Catalysed by imidazoleglycerol-phosphate dehydratase: hisB (GCM10025877_30330).
7) 3-(Imidazol-4-yl)-2-oxopropyl phosphate <=> L-Histidinol phosphate. L-Histidinol phosphate + 2-Oxoglutarate <=> 3-(Imidazol-4-yl)-2-oxopropyl phosphate + L-Glutamate (R03243, EC 2.6.1.9). Catalysed by histidinol-phosphate aminotransferase: pat (GCM10025877_15100), hisC (GCM10025877_30320).
8) L-Histidinol phosphate => L-Histidinol. L-Histidinol phosphate + H2O <=> L-Histidinol + Orthophosphate (R03013, EC 3.1.3.15). Catalysed by histidinol-phosphatase: GCM10025877_02570.
9) L-Histidinol => L-Histidinal. L-Histidinol + NAD+ <=> L-Histidinal + NADH + H+ (R03012, EC 1.1.1.23). Catalysed by histidinol dehydrogenase: hisD (GCM10025877_31640).
10) L-Histidinal => L-Histidine. L-Histidinal + H2O + NAD+ <=> L-Histidine + NADH + H+ (R01163, EC 1.1.1.23). Catalysed by histidinol dehydrogenase: hisD.

## Reaction sequence 2 (genes listed for only part of it)
1) L-Histidine => Urocanate. L-Histidine <=> Urocanate + Ammonia (R01168, EC 4.3.1.3). Catalysed by histidine ammonia-lyase: hutH (GCM10025877_11800).
2) Urocanate => 4-Imidazolone-5-propanoate. 4-Imidazolone-5-propanoate <=> Urocanate + H2O (R02914, EC 4.2.1.49). Catalysed by urocanate hydratase: hutU (GCM10025877_11820).
3) 4-Imidazolone-5-propanoate => N-Formimino-L-glutamate. 4-Imidazolone-5-propanoate + H2O <=> N-Formimino-L-glutamate (R02288, EC 3.5.2.7). Catalysed by imidazolonepropionase: hutI (GCM10025877_11830).
4) N-Formimino-L-glutamate => N-Formyl-L-glutamate. Reaction R02286. No gene is listed for this step.
5) N-Formyl-L-glutamate => L-Glutamate. Reaction R00525. No gene is listed for this step.
Alternative to steps 4-5: N-Formimino-L-glutamate => L-Glutamate. N-Formimino-L-glutamate + H2O <=> L-Glutamate + Formamide (R02285, EC 3.5.3.8). Catalysed by formiminoglutamase: hutG (GCM10025877_11860).

## Further reactions
Imidazole-4-acetaldehyde => Imidazole-4-acetate. Imidazole-4-acetaldehyde + NAD+ + H2O <=> Imidazole-4-acetate + NADH + H+ (R04065, EC 1.2.1.3). Catalysed by aldehyde dehydrogenase (NAD+): GCM10025877_29320.

This pathway is Histidine metabolism - Agromyces mangrovi Wang et al. 2018.
KEGG pathway amav00340
Class: Metabolism > Amino acid metabolism

## Modules complete in this genome
Histidine biosynthesis, PRPP => histidine (M00026)
Histidine degradation, histidine => N-formiminoglutamate => glutamate (M00045)
